# Alanine, aspartate and glutamate metabolism - Chryseobacterium gotjawalense
KEGG pathway chrc00250
Organism: Chryseobacterium gotjawalense (Prokaryotes > Bacteria > Bacteroidota > Chryseobacterium)
Projected from a reference pathway through KEGG orthologs, so not all of it need apply to this organism.
Class: Metabolism > Amino acid metabolism

## Reactions
- Succinate semialdehyde => Succinate. Succinate semialdehyde + NAD+ + H2O <=> Succinate + NADH + H+ (R00713, EC 1.2.1.16). Catalysed by succinate-semialdehyde dehydrogenase / glutarate-semialdehyde dehydrogenase: QGN23_12995.
- Succinate semialdehyde => Succinate. Succinate semialdehyde + NADP+ + H2O <=> Succinate + NADPH + H+ (R00714, EC 1.2.1.16, 1.2.1.79). Catalysed by succinate-semialdehyde dehydrogenase / glutarate-semialdehyde dehydrogenase: QGN23_12995.
- L-Glutamate <=> Ammonia + 2-Oxoglutarate. L-Glutamate + NADP+ + H2O <=> 2-Oxoglutarate + Ammonia + NADPH + H+ (R00248, EC 1.4.1.4). Catalysed by glutamate dehydrogenase (NADP+): gdhA (QGN23_10420).
- L-Glutamate => L-Glutamine. ATP + L-Glutamate + Ammonia <=> ADP + Orthophosphate + L-Glutamine (R00253, EC 6.3.1.2). Catalysed by glutamine synthetase: QGN23_10530.
- L-Glutamine => Ammonia + L-Glutamate. L-Glutamine + H2O <=> L-Glutamate + Ammonia (R00256, EC 3.5.1.2, 6.3.5.5). Catalysed by glutaminase: QGN23_10455; carbamoyl-phosphate synthase large subunit: carB (QGN23_05415); carbamoyl-phosphate synthase small subunit: QGN23_05425.
- L-Glutamine => Carbamoyl phosphate. 2 ATP + L-Glutamine + HCO3- + H2O <=> 2 ADP + Orthophosphate + L-Glutamate + Carbamoyl phosphate (R00575, EC 6.3.5.5). Catalysed by carbamoyl-phosphate synthase large subunit: carB; carbamoyl-phosphate synthase small subunit: QGN23_05425.
- 2-Oxoglutaramate => 2-Oxoglutarate. 2-Oxoglutaramate + H2O <=> 2-Oxoglutarate + Ammonia (R00269, EC 3.5.1.3). Catalysed by omega-amidase: QGN23_09325.
- L-Glutamine => D-Glucosamine 6-phosphate. L-Glutamine + D-Fructose 6-phosphate <=> L-Glutamate + D-Glucosamine 6-phosphate (R00768, EC 2.6.1.16). Catalysed by glutamine---fructose-6-phosphate transaminase (isomerizing): glmS (QGN23_07050).
- L-Glutamine => 5-Phosphoribosylamine. 5-Phosphoribosylamine + Diphosphate + L-Glutamate <=> L-Glutamine + 5-Phospho-alpha-D-ribose 1-diphosphate + H2O (R01072, EC 2.4.2.14). Catalysed by amidophosphoribosyltransferase: purF (QGN23_05005).
- (S)-1-Pyrroline-5-carboxylate <=> L-Glutamate. (S)-1-Pyrroline-5-carboxylate + NAD+ + 2 H2O <=> L-Glutamate + NADH + H+ (R00707, EC 1.2.1.88). Catalysed by 1-pyrroline-5-carboxylate dehydrogenase: pruA (QGN23_10830).
- (S)-1-Pyrroline-5-carboxylate <=> L-Glutamate. (S)-1-Pyrroline-5-carboxylate + NADP+ + 2 H2O <=> L-Glutamate + NADPH + H+ (R00708, EC 1.2.1.88). Catalysed by 1-pyrroline-5-carboxylate dehydrogenase: pruA.
- Pyruvate => L-Alanine. L-Alanine + NAD+ + H2O <=> Pyruvate + Ammonia + NADH + H+ (R00396, EC 1.4.1.1). Catalysed by alanine dehydrogenase: QGN23_02030.
- 2-Oxosuccinamate => Oxaloacetate. 2-Oxosuccinamate + H2O <=> Oxaloacetate + Ammonia (R00348, EC 3.5.1.3). Catalysed by omega-amidase: QGN23_09325.
- L-Aspartate <=> Oxaloacetate. L-Aspartate + 2-Oxoglutarate <=> Oxaloacetate + L-Glutamate (R00355, EC 2.6.1.1). Catalysed by aspartate aminotransferase: QGN23_02230, QGN23_02440, QGN23_12295.
- L-Aspartate => Oxaloacetate. L-Aspartate + H2O + Oxygen <=> Oxaloacetate + Ammonia + Hydrogen peroxide (R00357, EC 1.4.3.16). Catalysed by L-aspartate oxidase: nadB (QGN23_11035).
- L-Asparagine => L-Aspartate. L-Asparagine + H2O <=> L-Aspartate + Ammonia (R00485, EC 3.5.1.1). Catalysed by L-asparaginase: QGN23_14720; L-asparaginase / beta-aspartyl-peptidase: QGN23_02040, QGN23_02315.
- L-Aspartate => Fumarate. L-Aspartate <=> Fumarate + Ammonia (R00490, EC 4.3.1.1). Catalysed by aspartate ammonia-lyase: aspA (QGN23_00350).
- L-Aspartate <=> L-Asparagine. ATP + L-Aspartate + L-Glutamine + H2O <=> AMP + Diphosphate + L-Asparagine + L-Glutamate (R00578, EC 6.3.5.4). Catalysed by asparagine synthase (glutamine-hydrolysing): asnB (QGN23_14150).
- L-Aspartate => N6-(1,2-Dicarboxyethyl)-AMP. GTP + IMP + L-Aspartate <=> GDP + Orthophosphate + N6-(1,2-Dicarboxyethyl)-AMP (R01135, EC 6.3.4.4). Catalysed by adenylosuccinate synthase: QGN23_05215.
- N6-(1,2-Dicarboxyethyl)-AMP => Fumarate. N6-(1,2-Dicarboxyethyl)-AMP <=> Fumarate + AMP (R01083, EC 4.3.2.2). Catalysed by adenylosuccinate lyase: purB (QGN23_05035).
- L-Aspartate => N-Carbamoyl-L-aspartate. Carbamoyl phosphate + L-Aspartate <=> Orthophosphate + N-Carbamoyl-L-aspartate (R01397, EC 2.1.3.2). Catalysed by aspartate carbamoyltransferase catalytic subunit: QGN23_05430.
- L-Aspartate => N-(L-Arginino)succinate. ATP + L-Citrulline + L-Aspartate <=> AMP + Diphosphate + N-(L-Arginino)succinate (R01954, EC 6.3.4.5). Catalysed by argininosuccinate synthase: QGN23_05470.
- N-(L-Arginino)succinate => Fumarate. N-(L-Arginino)succinate <=> Fumarate + L-Arginine (R01086, EC 4.3.2.1). Catalysed by argininosuccinate lyase: argH (QGN23_05440).
